Organism: Aliiruegeria lutimaris. Proteins placed by automatic annotation (unreviewed entries).

Member: mannonate dehydratase (EC 4.2.1.8). Genes: uxuA (SAMN04488026_10557, A0A1G9F046)
  D-mannonate = 2-dehydro-3-deoxy-D-gluconate + H2O [RHEA:20097]
Member: glucuronate isomerase (EC 5.3.1.12). Genes: uxaC (SAMN04488026_102144, A0A1G8VGL1)
  aldehydo-D-galacturonate = keto-D-tagaturonate [RHEA:27702]
  D-glucuronate = D-fructuronate [RHEA:13049]

Pathway: pentose and glucuronate interconversion (carbohydrate metabolism) in Aliiruegeria lutimaris.
